Vancomycin resistance - Cyanobacterium aponinum
KEGG pathway can01502
Organism: Cyanobacterium aponinum (Prokaryotes > Bacteria > Cyanobacteriota > Cyanobacterium)
The steps and any description are KEGG's general ones. This genome's genes are matched to them by orthology.
Class: Human Diseases > Drug resistance: antimicrobial

[Genes]
  Cyan10605_2128: D-Ala-D-Ala dipeptidase [K08641; EC 3.4.13.22]
  Cyan10605_0656: D-alanine--D-alanine ligase [K01921; EC 6.3.2.4]
  Cyan10605_1453: alanine racemase [K01775; EC 5.1.1.1]
  Cyan10605_1792: UDP-N-acetylmuramoyl-tripeptide--D-alanyl-D-alanine ligase [K01929; EC 6.3.2.10]
  Cyan10605_0470: Phospho-N-acetylmuramoyl-pentapeptide-transferase [K01000; EC 2.7.8.13]
  Cyan10605_0149: UDP-N-acetylglucosamine--N-acetylmuramyl-(pentapeptide) pyrophosphoryl-undecaprenol N-acetylglucosamine transferase [K02563; EC 2.4.1.227]
  Cyan10605_1449: D-Ala-D-Ala carboxypeptidase [K07260; EC 3.4.17.14]
